Siroheme biosynthesis in Salinigranum rubrum

Class: Porphyrin-containing compound metabolism. Proteins placed by automatic annotation (unreviewed entries).

Sub-pathway: sirohydrochlorin from precorrin-2
Step 1 of 1: precorrin-2 dehydrogenase (EC 1.3.1.76). Genes: C2R22_16750 (A0A2I8VME8)
  precorrin-2 + NAD(+) = sirohydrochlorin + NADH + 2 H(+) [RHEA:15613]
